Cell cycle organisation > germline development > central cell fertilization
Dioscorea dumetorum, MapMan bin assignment (PLAZA 5.0)

Identifier: 13.7.3
Parent bin: Cell cycle organisation > germline development
Child terms with annotated genes: Cell cycle organisation > germline development > central cell fertilization > regulatory factor (GLAUCE) (1)

Cell cycle organisation > germline development > central cell fertilization > regulatory factor (GLAUCE) (1):
- DDU739G0619
